Myo-inositol degradation into D-glucuronate in Rhinocladiella mackenziei CBS 650.93

Class: Polyol metabolism. Proteins placed by automatic annotation (unreviewed entries).

Sub-pathway: D-glucuronate from myo-inositol
Step 1 of 1: inositol oxygenase (EC 1.13.99.1). Genes: Z518_00512 (A0A0D2G455)
  myo-inositol + O2 = D-glucuronate + H2O + H(+) [RHEA:23696]
